Organism: Flaviramulus BrNp1-15, genome GCF_022259695.1 (Bacteroidota); 2 of 3 orthologous groups of one pathway present.

- LipA, Lipoate synthase (COG0320; EC 2.8.1.8): MBM09_RS05810 (WP_238675903.1, 292 aa)
  [[Fe-S] cluster scaffold protein carrying a second [4Fe-4S](2+) cluster] + N(6)-octanoyl-L-lysyl-[protein] + 2 oxidized [2Fe-2S]-[ferredoxin] + 2 S-adenosyl-L-methionine + 4 H(+) = [[Fe-S] cluster scaffold protein] + N(6)-[(R)-dihydrolipoyl]-L-lysyl-[protein] + 4 Fe(3+) + 2 hydrogen sulfide + 2 5'-deoxyadenosine + 2 L-methionine + 2 reduced [2Fe-2S]-[ferredoxin]
- LipB, Lipoate-protein ligase B (COG0321; EC 2.3.1.181): MBM09_RS14715 (WP_238674469.1, 232 aa)
  octanoyl-[ACP] + L-lysyl-[protein] = N(6)-octanoyl-L-lysyl-[protein] + holo-[ACP] + H(+)
Not found in this genome: LplA (COG0095)

Pathway or system: Lipoate biosynthesis.
